Organism: Dialister hominis. Proteins placed by automatic annotation (unreviewed entries).

Member: D-alanine--D-alanine ligase (EC 6.3.2.4). Genes: ddl (Dia5BBH33_09770, A0A8E3ZJQ0)
  2 D-alanine + ATP = D-alanyl-D-alanine + ADP + phosphate + H(+) [RHEA:11224]
Member: UDP-N-acetylmuramate dehydrogenase (EC 1.3.1.98). Genes: murB_2 (Dia5BBH33_06490, A0A8D5A494), murB_1 (Dia5BBH33_02760, A0A8D5A539)
  UDP-N-acetyl-alpha-D-muramate + NADP(+) = UDP-N-acetyl-3-O-(1-carboxyvinyl)-alpha-D-glucosamine + NADPH + H(+) [RHEA:12248]
Member: glutamate racemase (EC 5.1.1.3). Genes: murI (Dia5BBH33_03050, A0A8D5A5B3)
  L-glutamate = D-glutamate [RHEA:12813]
Member: UDP-N-acetylmuramoyl-L-alanine--D-glutamate ligase (EC 6.3.2.9). Genes: murD (Dia5BBH33_09800, A0A8D5A612)
  UDP-N-acetyl-alpha-D-muramoyl-L-alanine + D-glutamate + ATP = UDP-N-acetyl-alpha-D-muramoyl-L-alanyl-D-glutamate + ADP + phosphate + H(+) [RHEA:16429]
Member: UDP-N-acetylglucosamine 1-carboxyvinyltransferase (EC 2.5.1.7). Genes: murA (Dia5BBH33_10400, A0A8D5A634)
  phosphoenolpyruvate + UDP-N-acetyl-alpha-D-glucosamine = UDP-N-acetyl-3-O-(1-carboxyvinyl)-alpha-D-glucosamine + phosphate [RHEA:18681]
Member: UDP-N-acetylmuramate--L-alanine ligase (EC 6.3.2.8). Genes: murC (Dia5BBH33_09780, A0A8D5A155)
  UDP-N-acetyl-alpha-D-muramate + L-alanine + ATP = UDP-N-acetyl-alpha-D-muramoyl-L-alanine + ADP + phosphate + H(+) [RHEA:23372]
Member: UDP-N-acetylmuramoyl-L-alanyl-D-glutamate--2,6-diaminopimelate ligase (EC 6.3.2.13). Genes: murE (Dia5BBH33_09830, A0A8E4BPM5)
  UDP-N-acetyl-alpha-D-muramoyl-L-alanyl-D-glutamate + meso-2,6-diaminopimelate + ATP = UDP-N-acetyl-alpha-D-muramoyl-L-alanyl-gamma-D-glutamyl-meso-2,6-diaminopimelate + ADP + phosphate + H(+) [RHEA:23676]
Member: peptidoglycan glycosyltransferase (EC 2.4.99.28). Genes: rodA (Dia5BBH33_07780, A0A8D4UU21)
  [GlcNAc-(1->4)-Mur2Ac(oyl-L-Ala-gamma-D-Glu-L-Lys-D-Ala-D-Ala)](n)-di-trans,octa-cis-undecaprenyl diphosphate + beta-D-GlcNAc-(1->4)-Mur2Ac(oyl-L-Ala-gamma-D-Glu-L-Lys-D-Ala-D-Ala)-di-trans,octa-cis-undecaprenyl diphosphate = [GlcNAc-(1->4)-Mur2Ac(oyl-L-Ala-gamma-D-Glu-L-Lys-D-Ala-D-Ala)](n+1)-di-trans,octa-cis-undecaprenyl diphosphate + di-trans,octa-cis-undecaprenyl diphosphate + H(+) [RHEA:23708]
Member: UDP-N-acetylmuramoyl-tripeptide--D-alanyl-D-alanine ligase (EC 6.3.2.10). Genes: murF (Dia5BBH33_09820, A0A8E3ZJN2)
  D-alanyl-D-alanine + UDP-N-acetyl-alpha-D-muramoyl-L-alanyl-gamma-D-glutamyl-meso-2,6-diaminopimelate + ATP = UDP-N-acetyl-alpha-D-muramoyl-L-alanyl-gamma-D-glutamyl-meso-2,6-diaminopimeloyl-D-alanyl-D-alanine + ADP + phosphate + H(+) [RHEA:28374]
Member: phospho-N-acetylmuramoyl-pentapeptide-transferase (EC 2.7.8.13). Genes: mraY (Dia5BBH33_09810, A0A8D5A5R3)
  UDP-N-acetyl-alpha-D-muramoyl-L-alanyl-gamma-D-glutamyl-meso-2,6-diaminopimeloyl-D-alanyl-D-alanine + di-trans,octa-cis-undecaprenyl phosphate = di-trans,octa-cis-undecaprenyl diphospho-N-acetyl-alpha-D-muramoyl-L-alanyl-D-glutamyl-meso-2,6-diaminopimeloyl-D-alanyl-D-alanine + UMP [RHEA:28386]
Member: undecaprenyldiphospho-muramoylpentapeptide beta-N-acetylglucosaminyltransferase (EC 2.4.1.227). Genes: murG (Dia5BBH33_09790, A0A8D5A4L4)
  di-trans,octa-cis-undecaprenyl diphospho-N-acetyl-alpha-D-muramoyl-L-alanyl-D-glutamyl-meso-2,6-diaminopimeloyl-D-alanyl-D-alanine + UDP-N-acetyl-alpha-D-glucosamine = di-trans,octa-cis-undecaprenyl diphospho-[N-acetyl-alpha-D-glucosaminyl-(1->4)]-N-acetyl-alpha-D-muramoyl-L-alanyl-D-glutamyl-meso-2,6-diaminopimeloyl-D-alanyl-D-alanine + UDP + H(+) [RHEA:31227]
Other members. Genes: Dia5BBH33_16400 (A0A8D5A6Q0)

Pathway: peptidoglycan biosynthesis (cell wall biogenesis) in Dialister hominis.
